One subsystem of 16bestgem Scytosiphon promiscuus MALE, a genome-scale metabolic model of Scytosiphon promiscuus: 3 reactions and 5 genes.

1. glutamate formimidoyltransferase
   N-formimino-L-glutamate + a tetrahydrofolate => 5-formimidoyltetrahydrofolate + L-glutamate  (cytosol)
   Genes: S_promiscuus_M_contig13_2391_1

2. formimidoyltetrahydrofolate cyclodeaminase
   5-formimidoyltetrahydrofolate + 2 H+ <=> ammonium + a 5,10-methenyltetrahydrofolate  (cytosol)
   Genes: S_promiscuus_M_contig13_2391_1

3. 5,10-Methenyltetrahydrofolate 5-hydrolase(decyclizing)
   a 5,10-methenyltetrahydrofolate + H2O <=> an N10-formyltetrahydrofolate + H+  (cytosol)
   Genes: (S_promiscuus_M_contig38_11764_1) or (S_promiscuus_M_contig4_12437_1) or (S_promiscuus_M_contig11_1699_1) or (S_promiscuus_M_contig5_14836_1)

Genes: S_promiscuus_M_contig13_2391_1, S_promiscuus_M_contig38_11764_1, S_promiscuus_M_contig4_12437_1, S_promiscuus_M_contig11_1699_1, S_promiscuus_M_contig5_14836_1

Subsystem: L-histidine degradation III